AMP biosynthesis via salvage pathway in Paenibacillus rhizovicinus

Class: Purine metabolism. Proteins placed by automatic annotation (unreviewed entries).

Sub-pathway: AMP from ADP
Step 1 of 1: adenylate kinase (EC 2.7.4.3). Genes: adk (GZH47_04250, A0A6C0NVF7), adk (GZH47_18970, A0A6C0P2B2)
  AMP + ATP = 2 ADP [RHEA:12973]

Sub-pathway: AMP from adenine
Step 1 of 1: adenine phosphoribosyltransferase (EC 2.4.2.7). Genes: apt (GZH47_27685, A0A6C0P760)
  AMP + diphosphate = 5-phospho-alpha-D-ribose 1-diphosphate + adenine [RHEA:16609]
